Proteasomal Pup-dependent pathway in Cellulomonas aerilata

Class: Protein degradation. Proteins placed by automatic annotation (unreviewed entries).

Other members. Genes: prcB (CAE01nite_31230, A0A512DFY0), prcA (CAE01nite_31240, A0A512DFY8), pup (CAE01nite_31220, A0A512DFZ0), pafA (CAE01nite_31250, A0A512DGT4)
